MapMan bin: RNA biosynthesis > organelle machinery > RNA polymerase activities > plastid-encoded RNA polymerase (PEP) complex > core components
Species: Brassica napus
Database: MapMan bin assignment (PLAZA 5.0)
Identifier: 15.6.1.2.1
Parent bin: RNA biosynthesis > organelle machinery > RNA polymerase activities > plastid-encoded RNA polymerase (PEP) complex
Child terms with annotated genes: RNA biosynthesis > organelle machinery > RNA polymerase activities > plastid-encoded RNA polymerase (PEP) complex > core components > core component RpoA (2); RNA biosynthesis > organelle machinery > RNA polymerase activities > plastid-encoded RNA polymerase (PEP) complex > core components > core component RpoB (1); RNA biosynthesis > organelle machinery > RNA polymerase activities > plastid-encoded RNA polymerase (PEP) complex > core components > core component RpoC1 (2); RNA biosynthesis > organelle machinery > RNA polymerase activities > plastid-encoded RNA polymerase (PEP) complex > core components > core component RpoC2 (1)

RNA biosynthesis > organelle machinery > RNA polymerase activities > plastid-encoded RNA polymerase (PEP) complex > core components > core component RpoA (2):
BNapus_Darmor_BZH_scaffold_253p00330, C02p60150

RNA biosynthesis > organelle machinery > RNA polymerase activities > plastid-encoded RNA polymerase (PEP) complex > core components > core component RpoB (1):
BNapus_Darmor_BZH_scaffold_253p00080

RNA biosynthesis > organelle machinery > RNA polymerase activities > plastid-encoded RNA polymerase (PEP) complex > core components > core component RpoC1 (2):
BNapus_Darmor_BZH_scaffold_253p00070, C02p28760

RNA biosynthesis > organelle machinery > RNA polymerase activities > plastid-encoded RNA polymerase (PEP) complex > core components > core component RpoC2 (1):
- BNapus_Darmor_BZH_scaffold_253p00060
